Pathway: Homologous recombination - Mammaliicoccus stepanovicii
KEGG pathway sste03440
Organism: Mammaliicoccus stepanovicii (Prokaryotes > Bacteria > Bacilli > Mammaliicoccus)
Derived from the reference map by orthology, which does not show that the pathway is active here.
Class: Genetic Information Processing > Replication and repair

## Genes
  recJ (SAMEA4384403_1124): putative single-stranded-DNA-specific exonuclease [K07462; EC 3.1.-.-]
  ssb_2 (SAMEA4384403_2469): single-stranded DNA-binding protein [K03111]
  ssb_1 (SAMEA4384403_0659): single-stranded DNA-binding protein [K03111]
  recF (SAMEA4384403_0009): recombination protein F [K03629]
  recO (SAMEA4384403_1195): DNA repair protein RecO [K03584]
  recR (SAMEA4384403_2402): Recombination protein RecR [K06187]
  recA (SAMEA4384403_1516): recombinase A [K03553]
  polA (SAMEA4384403_1062): DNA polymerase I [K02335; EC 2.7.7.7]
  ruvA (SAMEA4384403_1118): Holliday junction DNA helicase RuvA [K03550]
  ruvB (SAMEA4384403_1119): Holliday junction DNA helicase RuvB [K03551; EC 5.6.2.4]
  recG (SAMEA4384403_1588): ATP-dependent DNA helicase RecG [K03655; EC 5.6.2.4]
  recD (SAMEA4384403_1142): ATP-dependent exonuclease V alpha subunit [K03581; EC 3.1.11.5]
  dnaE (SAMEA4384403_1049): DNA polymerase III subunit alpha [K02337; EC 2.7.7.7]
  polC_2 (SAMEA4384403_1546): DNA polymerase III subunit alpha [K03763; EC 2.7.7.7]
  dnaN (SAMEA4384403_0002): DNA polymerase III subunit beta [K02338; EC 2.7.7.7]
  dnaX_2 (SAMEA4384403_2404): DNA polymerase III subunits gamma and tau [K02343; EC 2.7.7.7]
  holA (SAMEA4384403_1174): DNA polymerase III subunit delta [K02340; EC 2.7.7.7]
  dnaX_1 (SAMEA4384403_2394): DNA polymerase III delta prime subunit [K02341; EC 2.7.7.7]
  polC_1 (SAMEA4384403_0802): exonuclease [K02342; EC 2.7.7.7]
  priA (SAMEA4384403_1618): primosomal protein [K04066; EC 5.6.2.4]
